CDP-diacylglycerol biosynthesis in Neolewinella litorea

Class: Phospholipid metabolism. Proteins placed by automatic annotation (unreviewed entries).

Sub-pathway: CDP-diacylglycerol from sn-glycerol 3-phosphate
Step 3 of 3: phosphatidate cytidylyltransferase (EC 2.7.7.41). Genes: E4021_16945 (A0A4V3XJZ9)
  a 1,2-diacyl-sn-glycero-3-phosphate + CTP + H(+) = a CDP-1,2-diacyl-sn-glycerol + diphosphate [RHEA:16229]
